Enterobactin biosynthesis in Pseudomonas rhizosphaerae

Class: Siderophore biosynthesis. Proteins placed by automatic annotation (unreviewed entries).

Member. Genes: LT40_04815 (A0A089ZQ01)
  apo-[aryl-carrier protein] + CoA = holo-[aryl-carrier protein] + adenosine 3',5'-bisphosphate + H(+) [RHEA:48404]
  apo-[peptidyl-carrier protein] + CoA = holo-[peptidyl-carrier protein] + adenosine 3',5'-bisphosphate + H(+) [RHEA:46228]
